Organism: Halogranum gelatinilyticum. Proteins placed by automatic annotation (unreviewed entries).

Sub-pathway: XMP from IMP
Step 1 of 1: IMP dehydrogenase (EC 1.1.1.205). Genes: guaB (SAMN04487949_3819, A0A1H0A3Z3)
  IMP + NAD(+) + H2O = XMP + NADH + H(+) [RHEA:11708]

Pathway: XMP biosynthesis via de novo pathway (purine metabolism) in Halogranum gelatinilyticum.
